Vitamin B6 metabolism in Staphylococcus caprae C87
Subsystem of AGORA 1.03 Staphylococcus caprae C87, a genome-scale metabolic model of Staphylococcus caprae C87. It holds 7 reactions and 5 genes.

- Water + O-Phospho-4-hydroxy-L-threonine -> 4-Hydroxy-L-threonine + hydrogenphosphate in the cytosol. 4-Hydroxy-L-threonine synthase (EC 4.2.3, 4.2.3.1), encoded by g.1456.peg.2362.
- D-Erythrose 4-phosphate + Water + Nicotinamide adenine dinucleotide <-> 4-Phospho-D-erythronate + 2 proton + Nicotinamide adenine dinucleotide - reduced in the cytosol. Erythrose 4-phosphate dehydrogenase (EC 1.2.1.72), encoded by 435838.3.peg.204.
- 4-Phospho-D-erythronate + Nicotinamide adenine dinucleotide <-> proton + Nicotinamide adenine dinucleotide - reduced + 2-Oxo-3-hydroxy-4-phosphobutanoate in the cytosol. Erythronate 4-phosphate (4per) dehydrogenase (EC 1.1.1.290), encoded by 435838.3.peg.1180.
- Glyceraldehyde 3-phosphate + L-glutamine + D-ribulose 5-phosphate(2-) -> L-glutamate(1-) + 3 Water + proton + hydrogenphosphate + Pyridoxal 5-phosphate in the cytosol. Pyridoxine biosynthesis glutamine amidotransferase, encoded by 435838.3.peg.41.
- ATP + Pyridoxamine -> ADP + proton + Pyridoxamine 5-phosphate in the cytosol. Pyridoxamine Kinase (EC 2.7.1.35), encoded by g.1456.peg.2306.
- ATP + Pyridoxal -> ADP + proton + Pyridoxal 5-phosphate in the cytosol. Pyridoxal Kinase (EC 2.7.1.35), encoded by g.1456.peg.2306.
- ATP + Pyridoxine -> ADP + proton + Pyridoxine 5-phosphate in the cytosol. Pyridoxine Kinase (EC 2.7.1.35), encoded by g.1456.peg.2306.